# Cyanoamino acid metabolism - Thermosulfurimonas marina
KEGG pathway tmai00460
Organism: Thermosulfurimonas marina (Prokaryotes > Bacteria > Thermodesulfobacteriota > Thermosulfurimonas)
Projected from a reference pathway through KEGG orthologs, so not all of it need apply to this organism.
Class: Metabolism > Metabolism of other amino acids

## Reactions
- 3-Cyano-L-alanine => gamma-Glutamyl-beta-cyanoalanine. 3-Cyano-L-alanine + L-Glutamate <=> gamma-Glutamyl-beta-cyanoalanine + H2O (R03970, EC 2.3.2.2). Catalysed by gamma-glutamyltranspeptidase / glutathione hydrolase: FVE67_01580.
- 3-Aminopropiononitrile => gamma-Glutamyl-beta-aminopropiononitrile. 3-Aminopropiononitrile + L-Glutamate <=> gamma-Glutamyl-beta-aminopropiononitrile + H2O (R03971, EC 2.3.2.2). Catalysed by gamma-glutamyltranspeptidase / glutathione hydrolase: FVE67_01580.
- Glycine <=> L-Serine. 5,10-Methylenetetrahydrofolate + Glycine + H2O <=> Tetrahydrofolate + L-Serine (R00945, EC 2.1.2.1). Catalysed by glycine hydroxymethyltransferase: FVE67_06545.
